AGORA2 Varibaculum cambriense DNF00696: Fatty acid synthesis
Organism: Varibaculum cambriense DNF00696
60 reactions and 3 genes.

1. Fatty-Acid- Coenzyme A Ligase (Tetradecanoate), EC 6.2.1.3
   ATP + CoA + tetradecanoate (n-C14:0) → AMP + Diphosphate + Tetradecanoyl-CoA (n-C14:0CoA)  (cytosol)
   Genes: Varibaculum_cambriense_DNF00696__.RAST.CDS.89 or Varibaculum_cambriense_DNF00696__.RAST.CDS.83 or Varibaculum_cambriense_DNF00696__.RAST.CDS.498

2. C160 Fatty Acid Activation, EC 6.2.1.3
   ATP + CoA + Hexadecanoate (n-C16:0) → AMP + Palmitoyl-CoA (n-C16:0CoA) + Diphosphate  (cytosol)
   Genes: Varibaculum_cambriense_DNF00696__.RAST.CDS.89 or Varibaculum_cambriense_DNF00696__.RAST.CDS.498 or Varibaculum_cambriense_DNF00696__.RAST.CDS.83

3. Fatty-Acid- Coenzyme A Ligase (Hexadecenoate)
   ATP + CoA + Hexadecenoate (n-C16:1) ⇌ AMP + Hexadecenoyl-CoA (n-C16:1CoA) + Diphosphate  (cytosol)
   Genes: Varibaculum_cambriense_DNF00696__.RAST.CDS.498 or Varibaculum_cambriense_DNF00696__.RAST.CDS.83 or Varibaculum_cambriense_DNF00696__.RAST.CDS.89

4. C180 Fatty Acid Activation, EC 6.2.1.3
   ATP + CoA + octadecanoate (n-C18:0) → AMP + Diphosphate + Stearoyl-CoA (n-C18:0CoA)  (cytosol)
   Genes: Varibaculum_cambriense_DNF00696__.RAST.CDS.83 or Varibaculum_cambriense_DNF00696__.RAST.CDS.498 or Varibaculum_cambriense_DNF00696__.RAST.CDS.89

5. C181 Fatty Acid Activation, EC 6.2.1.3
   ATP + CoA + octadecenoate (n-C18:1) → AMP + Octadecenoyl-CoA (n-C18:1CoA) + Diphosphate  (cytosol)
   Genes: Varibaculum_cambriense_DNF00696__.RAST.CDS.498 or Varibaculum_cambriense_DNF00696__.RAST.CDS.83 or Varibaculum_cambriense_DNF00696__.RAST.CDS.89

6. fatty-acid--CoA ligase (ANTEISO15), EC 6.2.1.3
   ATP + CoA + Fatty acid (Anteiso-C15:0) ⇌ fa4coa,Anteiso-C15:0 CoA Anteisopentadecanoyl-CoA + AMP + Diphosphate  (cytosol)
   Genes: Varibaculum_cambriense_DNF00696__.RAST.CDS.498 or Varibaculum_cambriense_DNF00696__.RAST.CDS.83 or Varibaculum_cambriense_DNF00696__.RAST.CDS.89

7. fatty-acid--CoA ligase (ANTEISO17), EC 6.2.1.3
   ATP + CoA + Fatty acid (Anteiso-C17:0) ⇌ fa12coa,Anteiso-C17:0 CoA Anteisoheptadecanoyl-CoA + AMP + Diphosphate  (cytosol)
   Genes: Varibaculum_cambriense_DNF00696__.RAST.CDS.89 or Varibaculum_cambriense_DNF00696__.RAST.CDS.498 or Varibaculum_cambriense_DNF00696__.RAST.CDS.83

8. fatty-acid--CoA ligase (ISO14), EC 6.2.1.3
   ATP + CoA + Fatty acid (Iso-C14:0) ⇌ AMP + fa1coa,Iso-C14:0 CoA Isotetradecanoyl-CoA + Diphosphate  (cytosol)
   Genes: Varibaculum_cambriense_DNF00696__.RAST.CDS.83 or Varibaculum_cambriense_DNF00696__.RAST.CDS.498 or Varibaculum_cambriense_DNF00696__.RAST.CDS.89

9. fatty-acid--CoA ligase (ISO15), EC 6.2.1.3
   ATP + CoA + Fatty acid (Iso-C15:0) ⇌ AMP + fa3coa,Iso-C15:0 CoA Isopentadecanoyl-CoA + Diphosphate  (cytosol)
   Genes: Varibaculum_cambriense_DNF00696__.RAST.CDS.89 or Varibaculum_cambriense_DNF00696__.RAST.CDS.498 or Varibaculum_cambriense_DNF00696__.RAST.CDS.83

10. fatty-acid--CoA ligase (ISO16), EC 6.2.1.3
   ATP + CoA + Fatty acid (iso-C16:0) ⇌ AMP + fa6coa,Iso-C16:0 CoA Isohexadecanoyl-CoA + Diphosphate  (cytosol)
   Genes: Varibaculum_cambriense_DNF00696__.RAST.CDS.498 or Varibaculum_cambriense_DNF00696__.RAST.CDS.83 or Varibaculum_cambriense_DNF00696__.RAST.CDS.89

11. fatty-acid--CoA ligase (ISO17), EC 6.2.1.3
   ATP + CoA + Fatty acid (Iso-C17:0) ⇌ AMP + fa11coa, Iso-C17:0 CoA Isoheptadecanoyl-CoA + Diphosphate  (cytosol)
   Genes: Varibaculum_cambriense_DNF00696__.RAST.CDS.498 or Varibaculum_cambriense_DNF00696__.RAST.CDS.83 or Varibaculum_cambriense_DNF00696__.RAST.CDS.89

12. 10-methyl-3-hydroxy-dodecanoyl-ACP hydro-lyase, EC 4.2.1.59
   10-methyl-3-hydroxy-dodecanoyl-ACP → 10-methyl-trans-dodec-2-enoyl-ACP + H2O  (cytosol)

13. 10mtddec2eACP[c][e]:nad[c]P+ oxidoreductase (A-specific), EC 1.3.1.10
   10-methyl-trans-dodec-2-enoyl-ACP + H+ + NADPH → 10-methyl-dodecanoyl-ACP + NADP+  (cytosol)

14. 10-methyl-dodecanoyl-ACPmalonyl-[acyl-carrier-protein] C-acyltransferase (decarboxylating), EC 2.3.1.41
   10-methyl-dodecanoyl-ACP + H+ + Malonyl-[acyl-carrier protein] → 12-methyl-3-oxo-tetra-decanoyl-ACP + acyl carrier protein + CO2  (cytosol)

15. 12-methyl-3-oxo-tetra-decanoyl-ACPNADP+ oxidoreductase, EC 1.1.1.100
   12-methyl-3-oxo-tetra-decanoyl-ACP + H+ + NADPH ⇌ 12-methyl-3-hydroxy-tetra-decanoyl-ACP + NADP+  (cytosol)

16. 12-methyl-3-hydroxy-tetra-decanoyl-ACP hydro-lyase, EC 4.2.1.59
   12-methyl-3-hydroxy-tetra-decanoyl-ACP → 12-methyl-trans-tetra-dec-2-enoyl-ACP + H2O  (cytosol)

17. 12-methyl-trans-tetra-dec-2-enoyl-ACPNAD+ oxidoreductase (A-specific), EC 1.3.1.9
   12-methyl-trans-tetra-dec-2-enoyl-ACP + H+ + NADH → 12-methyl-tetra-decanoyl-ACP + NAD+  (cytosol)

18. 12-methyl-tetra-decanoyl-ACPmalonyl-[acyl-carrier-protein] C-acyltransferase (decarboxylating), EC 2.3.1.41
   12-methyl-tetra-decanoyl-ACP + H+ + Malonyl-[acyl-carrier protein] → 14-methyl-3-oxo-hexa-decanoyl-ACP + acyl carrier protein + CO2  (cytosol)

19. 14-methyl-3-oxo-hexa-decanoyl-ACPNADP+ oxidoreductase, EC 1.1.1.100
   14-methyl-3-oxo-hexa-decanoyl-ACP + H+ + NADPH ⇌ 14-methyl-3-hydroxy-hexa-decanoyl-ACP + NADP+  (cytosol)

20. 14-methyl-3-hydroxy-hexa-decanoyl-ACP hydro-lyase, EC 4.2.1.59
   14-methyl-3-hydroxy-hexa-decanoyl-ACP → 14-methyl-trans-hexa-dec-2-enoyl-ACP + H2O  (cytosol)

21. 14mtpalm2eACP[c][e]:nad[c]P+ oxidoreductase (A-specific), EC 1.3.1.10
   14-methyl-trans-hexa-dec-2-enoyl-ACP + H+ + NADPH → 14-methyl-hexa-decanoyl-ACP + NADP+  (cytosol)

22. Fatty acid biosynthesis (n-C18:0), reversed
   7 acyl carrier protein + 7 CO2 + 8 H2O + 16 NADP+ + Octadecanoyl-ACP (n-C18:0ACP) → Acetoacetyl-ACP + 23 H+ + 7 Malonyl-[acyl-carrier protein] + 16 NADPH  (cytosol)

23. 11-methyl-dodecanoyl-ACPmalonyl-[acyl-carrier-protein] C-acyltransferase (decarboxylating), EC 2.3.1.41
   11-methyl-dodecanoyl-ACP + H+ + Malonyl-[acyl-carrier protein] → 13-methyl-3-oxo-tetra-decanoyl-ACP + acyl carrier protein + CO2  (cytosol)

24. 13-methyl-3-oxo-tetra-decanoyl-ACPNADP+ oxidoreductase, EC 1.1.1.100
   13-methyl-3-oxo-tetra-decanoyl-ACP + H+ + NADPH ⇌ 13-methyl-3-hydroxy-tetra-decanoyl-ACP + NADP+  (cytosol)

25. 13-methyl-3-hydroxy-tetra-decanoyl-ACP hydro-lyase, EC 4.2.1.59
   13-methyl-3-hydroxy-tetra-decanoyl-ACP → 13-methyl-trans-tetra-dec-2-enoyl-ACP + H2O  (cytosol)

26. 13-methyl-trans-tetra-dec-2-enoyl-ACPNAD+ oxidoreductase (A-specific), EC 1.3.1.9
   13-methyl-trans-tetra-dec-2-enoyl-ACP + H+ + NADH → 13-methyl-tetra-decanoyl-ACP + NAD+  (cytosol)

27. 13-methyl-tetra-decanoyl-ACPmalonyl-[acyl-carrier-protein] C-acyltransferase (decarboxylating), EC 2.3.1.41
   13-methyl-tetra-decanoyl-ACP + H+ + Malonyl-[acyl-carrier protein] → 15-methyl-3-oxo-hexa-decanoyl-ACP + acyl carrier protein + CO2  (cytosol)

28. 15-methyl-3-oxo-hexa-decanoyl-ACPNADP+ oxidoreductase, EC 1.1.1.100
   15-methyl-3-oxo-hexa-decanoyl-ACP + H+ + NADPH ⇌ 15-methyl-3-hydroxy-hexa-decanoyl-ACP + NADP+  (cytosol)

29. 15-methyl-3-hydroxy-hexa-decanoyl-ACP hydro-lyase, EC 4.2.1.59
   15-methyl-3-hydroxy-hexa-decanoyl-ACP → 15-methyl-trans-hexa-dec-2-enoyl-ACP + H2O  (cytosol)

30. 15mtpalm2eACP[c][e]:nad[c]P+ oxidoreductase (A-specific), EC 1.3.1.10
   15-methyl-trans-hexa-dec-2-enoyl-ACP + H+ + NADPH → 15-methyl-hexa-decanoyl-ACP + NADP+  (cytosol)

31. 3-methylbutanoyl-ACPmalonyl-[acyl-carrier-protein] C-acyltransferase (decarboxylating), EC 2.3.1.41
   3-methylbutanoyl-ACP,isovaleryl-ACP + H+ + Malonyl-[acyl-carrier protein] → 5-methyl-3-oxo-hexanoyl-ACP + acyl carrier protein + CO2  (cytosol)

32. 5-methyl-3-oxo-hexanoyl-ACPNADP+ oxidoreductase, EC 1.1.1.100
   5-methyl-3-oxo-hexanoyl-ACP + H+ + NADPH ⇌ 5-methyl-3-hydroxy-hexanoyl-ACP + NADP+  (cytosol)

33. 5-methyl-3-hydroxy-hexanoyl-ACP hydro-lyase, EC 4.2.1.59
   5-methyl-3-hydroxy-hexanoyl-ACP → 5-methyl-trans-hex-2-enoyl-ACP + H2O  (cytosol)

34. 5mthex2eACP[c][e]:nad[c]P+ oxidoreductase (A-specific), EC 1.3.1.10
   5-methyl-trans-hex-2-enoyl-ACP + H+ + NADPH → 5-methyl-hexanoyl-ACP + NADP+  (cytosol)

35. 5-methyl-hexanoyl-ACPmalonyl-[acyl-carrier-protein] C-acyltransferase (decarboxylating), EC 2.3.1.41
   5-methyl-hexanoyl-ACP + H+ + Malonyl-[acyl-carrier protein] → 7-methyl-3-oxo-octanoyl-ACP + acyl carrier protein + CO2  (cytosol)

36. 7-methyl-3-oxo-octanoyl-ACPNADP+ oxidoreductase, EC 1.1.1.100
   7-methyl-3-oxo-octanoyl-ACP + H+ + NADPH ⇌ 7-methyl-3-hydroxy-octanoyl-ACP + NADP+  (cytosol)

37. 7-methyl-3-hydroxy-octanoyl-ACP hydro-lyase, EC 4.2.1.59
   7-methyl-3-hydroxy-octanoyl-ACP → 7-methyl-trans-oct-2-enoyl-ACP + H2O  (cytosol)

38. 7mtoct2eACP[c][e]:nad[c]P+ oxidoreductase (A-specific), EC 1.3.1.10
   7-methyl-trans-oct-2-enoyl-ACP + H+ + NADPH → 7-methyl-octanoyl-ACP + NADP+  (cytosol)

39. 7-methyl-octanoyl-ACPmalonyl-[acyl-carrier-protein] C-acyltransferase (decarboxylating), EC 2.3.1.41
   7-methyl-octanoyl-ACP + H+ + Malonyl-[acyl-carrier protein] → 9-methyl-3-oxo-decanoyl-ACP + acyl carrier protein + CO2  (cytosol)

40. 9-methyl-3-oxo-decanoyl-ACPNADP+ oxidoreductase, EC 1.1.1.100
   9-methyl-3-oxo-decanoyl-ACP + H+ + NADPH ⇌ 9-methyl-3-hydroxy-decanoyl-ACP + NADP+  (cytosol)

41. 9-methyl-3-hydroxy-decanoyl-ACP hydro-lyase, EC 4.2.1.59
   9-methyl-3-hydroxy-decanoyl-ACP → 9-methyl-trans-dec-2-enoyl-ACP + H2O  (cytosol)

42. 9-methyl-trans-dec-2-enoyl-ACPNAD+ oxidoreductase (A-specific), EC 1.3.1.9
   9-methyl-trans-dec-2-enoyl-ACP + H+ + NADH → 9-methyl-decanoyl-ACP + NAD+  (cytosol)

43. 9-methyl-decanoyl-ACPmalonyl-[acyl-carrier-protein] C-acyltransferase (decarboxylating), EC 2.3.1.41
   9-methyl-decanoyl-ACP + H+ + Malonyl-[acyl-carrier protein] → 11-methyl-3-oxo-dodecanoyl-ACP + acyl carrier protein + CO2  (cytosol)

44. 11-methyl-3-oxo-dodecanoyl-ACPNADP+ oxidoreductase, EC 1.1.1.100
   11-methyl-3-oxo-dodecanoyl-ACP + H+ + NADPH ⇌ 11-methyl-3-hydroxy-dodecanoyl-ACP + NADP+  (cytosol)

45. 11-methyl-3-hydroxy-dodecanoyl-ACP hydro-lyase, EC 4.2.1.59
   11-methyl-3-hydroxy-dodecanoyl-ACP → 11-methyl-trans-dodec-2-enoyl-ACP + H2O  (cytosol)

46. 11-methyl-trans-dodec-2-enoyl-ACPNAD+ oxidoreductase (A-specific), EC 1.3.1.9
   11-methyl-trans-dodec-2-enoyl-ACP + H+ + NADH → 11-methyl-dodecanoyl-ACP + NAD+  (cytosol)

47. 4-methyl-3-oxo-hexanoyl-ACPmalonyl-[acyl-carrier-protein] C-acyltransferase (decarboxylating), EC 2.3.1.41
   2-methylbutanoyl-ACP,2-methylbutyryl-ACP + H+ + Malonyl-[acyl-carrier protein] → 4-methyl-3-oxo-hexanoyl-ACP + acyl carrier protein + CO2  (cytosol)

48. 4-methyl-3-oxo-hexanoyl-ACPNADP+ oxidoreductase, EC 1.1.1.100
   4-methyl-3-oxo-hexanoyl-ACP + H+ + NADPH ⇌ 4-methyl-3-hydroxy-hexanoyl-ACP + NADP+  (cytosol)

49. 4-methyl-3-hydroxy-hexanoyl-ACP hydro-lyase, EC 4.2.1.59
   4-methyl-3-hydroxy-hexanoyl-ACP → 4-methyl-trans-hex-2-enoyl-ACP + H2O  (cytosol)

50. 4mthex2eACP[c][e]:nad[c]P+ oxidoreductase (A-specific), EC 1.3.1.10
   4-methyl-trans-hex-2-enoyl-ACP + H+ + NADPH → 4-methyl-hexanoyl-ACP + NADP+  (cytosol)

51. 4-methyl-hexanoyl-ACPmalonyl-[acyl-carrier-protein] C-acyltransferase (decarboxylating), EC 2.3.1.41
   4-methyl-hexanoyl-ACP + H+ + Malonyl-[acyl-carrier protein] → 6-methyl-3-oxo-octanoyl-ACP + acyl carrier protein + CO2  (cytosol)

52. 6-methyl-3-oxo-octanoyl-ACPNADP+ oxidoreductase, EC 1.1.1.100
   6-methyl-3-oxo-octanoyl-ACP + H+ + NADPH ⇌ 6-methyl-3-hydroxy-octanoyl-ACP + NADP+  (cytosol)

53. 6-methyl-3-hydroxy-octanoyl-ACP hydro-lyase, EC 4.2.1.59
   6-methyl-3-hydroxy-octanoyl-ACP → 6-methyl-trans-oct-2-enoyl-ACP + H2O  (cytosol)

54. 6-methyl-trans-oct-2-enoyl-ACPNAD+ oxidoreductase (A-specific), EC 1.3.1.9
   6-methyl-trans-oct-2-enoyl-ACP + H+ + NADH → 6-methyl-octanoyl-ACP + NAD+  (cytosol)

55. 6-methyl-octanoyl-ACPmalonyl-[acyl-carrier-protein] C-acyltransferase (decarboxylating), EC 2.3.1.41
   6-methyl-octanoyl-ACP + H+ + Malonyl-[acyl-carrier protein] → 8-methyl-3-oxo-decanoyl-ACP + acyl carrier protein + CO2  (cytosol)

56. 8-methyl-3-oxo-decanoyl-ACPNADP+ oxidoreductase, EC 1.1.1.100
   8-methyl-3-oxo-decanoyl-ACP + H+ + NADPH ⇌ 8-methyl-3-hydroxy-decanoyl-ACP + NADP+  (cytosol)

57. 8-methyl-3-hydroxy-decanoyl-ACP hydro-lyase, EC 4.2.1.59
   8-methyl-3-hydroxy-decanoyl-ACP → 8-methyl-trans-dec-2-enoyl-ACP + H2O  (cytosol)

58. 8-methyl-trans-dec-2-enoyl-ACPNAD+ oxidoreductase (A-specific), EC 1.3.1.9
   8-methyl-trans-dec-2-enoyl-ACP + H+ + NADH → 8-methyl-decanoyl-ACP + NAD+  (cytosol)

59. 8-methyl-decanoyl-ACPmalonyl-[acyl-carrier-protein] C-acyltransferase (decarboxylating), EC 2.3.1.41
   8-methyl-decanoyl-ACP + H+ + Malonyl-[acyl-carrier protein] → 10-methyl-3-oxo-dodecanoyl-ACP + acyl carrier protein + CO2  (cytosol)

60. 10-methyl-3-oxo-dodecanoyl-ACPNADP+ oxidoreductase, EC 1.1.1.100
   10-methyl-3-oxo-dodecanoyl-ACP + H+ + NADPH ⇌ 10-methyl-3-hydroxy-dodecanoyl-ACP + NADP+  (cytosol)

Genes: Varibaculum_cambriense_DNF00696__.RAST.CDS.89, Varibaculum_cambriense_DNF00696__.RAST.CDS.83, Varibaculum_cambriense_DNF00696__.RAST.CDS.498